Pentose phosphate pathway in Fastidiosipila sanguinis
Subsystem of 236753.3 (emmamglass/ProbioticsAndWomensHealth), a genome-scale metabolic model of Fastidiosipila sanguinis. It holds 11 reactions and 16 genes.
The model file names no subsystems; reactions are grouped by the subsystem or pathway that their identifiers have in BiGG, VMH, KEGG or MetaCyc, so a group may be only a fragment of its pathway.
Gene identifiers with a prefix, such as tid:Thein_0176, appear to be sequence matches in KEGG and can belong to other species.

reaction | equation | compartment | EC | gene rule | PMID
rxn00784_c: 2-Deoxy-D-Ribose-5-Phosphate Acetaldehyde-Lyase (D-Glyceraldehyde-3-Phosphate-Forming) | deoxyribose-5-phosphate <-> Glyceraldehyde3-phosphate + Acetaldehyde | cytosol | 4.1.2.4 | tid:Thein_0176 | -
rxn34273_c: Transketolase | D-Xylulose5-phosphate + alpha-D-Ribose 5-phosphate <-> Sedoheptulose7-phosphate + Glyceraldehyde3-phosphate | cytosol | 2.2.1.1 | fsa:C5Q98_01085 | -
rxn27536_c: D-Fructose 6-phosphate:D-glyceraldehyde-3-phosphate glycolaldehyde transferase | D-Xylulose5-phosphate + D-Erythrose4-phosphate <-> Glyceraldehyde3-phosphate + 6-O-phosphonato-beta-D-fructofuranose | cytosol | 2.2.1.1 | fsa:C5Q98_01085 | -
rxn38115_c: 6-phosphoglucose dehydrogenase | NADP + beta-D-Glucose 6-phosphate <-> NADPH + 6-phospho-D-glucono-1-5-lactone + H+ | cytosol | 1.1.1.49 | fsa:C5Q98_01540 | -
rxn33469_c: Ribokinase | D-Ribose + ATP <-> ribose-5-phosphate + ADP + H+ | cytosol | 2.7.1.15 | fsa:C5Q98_01155 or fsa:C5Q98_06905 or mbj:KQ51_01759 | -
rxn38273_c: 5-phosphoribose pyrophosphorylase | ATP + ribose-5-phosphate <-> AMP + H+ + PRPP | cytosol | 2.7.6.1 | fsa:C5Q98_03140 or fsa:C5Q98_03145 or leq:BCB68_03565 | -
rxn38284_c: 5-phosphoribose isomerase | ribose-5-phosphate <-> D-Ribulose5-phosphate | cytosol | 5.3.1.6 | fsa:C5Q98_01640 or vat:B7L28_05100 | -
rxn28146_c: Erythrose-4-Phosphate Epimerase | D-Ribulose5-phosphate <-> D-Xylulose5-phosphate | cytosol | 5.1.3.1 | fsa:C5Q98_02505 | -
rxn38009_c: Phosphogluconate Dehydrogenase (Decarboxylating) | 6-Phospho-D-gluconate + NADP <-> NADPH + CO2 + D-Ribulose5-phosphate | cytosol | 1.1.1.351, 1.1.1.44 | fsa:C5Q98_01545 | -
rxn01987_c: Deoxyribokinase | ADP + H+ + deoxyribose-5-phosphate <-> Thyminose + ATP | cytosol | 2.7.1.15 | fsa:C5Q98_01155 or fsa:C5Q98_06905 or mbj:KQ51_01759 | -
rxn34262_c: Phosphoglucomutase | Ribose 1-phosphate <-> alpha-D-Ribose 5-phosphate | cytosol | 5.4.2.2, 5.4.2.7 | salx:SALLE_v1c03860 or fsa:C5Q98_06610 or ppd:Ppro_2017 | -

Genes: tid:Thein_0176, fsa:C5Q98_01540, fsa:C5Q98_01155, fsa:C5Q98_06905, mbj:KQ51_01759, fsa:C5Q98_03140, fsa:C5Q98_03145, leq:BCB68_03565, fsa:C5Q98_01640, vat:B7L28_05100, salx:SALLE_v1c03860, fsa:C5Q98_06610, ppd:Ppro_2017, fsa:C5Q98_01085, fsa:C5Q98_02505, fsa:C5Q98_01545